L-homocysteine biosynthesis in Hyalomma excavatum

Class: Amino-acid biosynthesis. Proteins placed by automatic annotation (unreviewed entries).

Sub-pathway: L-homocysteine from S-adenosyl-L-homocysteine
Step 1 of 1: adenosylhomocysteinase (EC 3.13.2.1). Genes: A0A131XEK9, A0A131XS85
  S-adenosyl-L-homocysteine + H2O = L-homocysteine + adenosine [RHEA:21708]
